# RNA processing > RNA 3'-end processing > mRNA polyadenylation > Cleavage Stimulatory Factor (CstF) complex > component CstF77/Rna14

Organism: Spirodela polyrhiza
Source: MapMan bin assignment (PLAZA 5.0)

Genes assigned to this bin (1):
- Spipo3G0019300

Identifier: 16.3.1.3.1
Parent bin: RNA processing > RNA 3'-end processing > mRNA polyadenylation > Cleavage Stimulatory Factor (CstF) complex
